# Pseudoalteromonas sp. KJ71-7

Carbohydrate-active enzymes of this genome, by CAZy family (locus or protein name [GenBank protein]).
Taxonomy ID: 3391824
Lineage: cellular organisms; Bacteria; Pseudomonadati; Pseudomonadota; Gammaproteobacteria; Alteromonadales; Pseudoalteromonadaceae; Pseudoalteromonas; unclassified Pseudoalteromonas
Glycoside Hydrolases (GH) in 31 proteins; GlycosylTransferases (GT) in 22 proteins; Carbohydrate Esterases (CE) in 3 proteins; Auxiliary Activitys (AA) in 1 proteins; Carbohydrate-Binding Modules (CBM) in 13 proteins

GH1
  ACLKMI_16085 [XNQ69882.1]
GH3
  ACLKMI_17130 [XNQ72007.1]
  ACLKMI_16095 [XNQ69884.1]
  ACLKMI_16095 [XNQ69884.1]
GH13
  ACLKMI_03405 [XNQ70554.1]
  ACLKMI_09765 [XNQ68716.1]
  ACLKMI_03390 [XNQ70551.1]
  ACLKMI_18075 (GtfA) [XNQ71584.1]
  ACLKMI_18955 [XNQ71753.1]
  ACLKMI_03420 [XNQ70557.1]
  ACLKMI_03420 [XNQ70557.1]
GH15
  ACLKMI_03415 [XNQ70556.1]
GH16
  ACLKMI_18125 [XNQ71594.1]
GH18+CBM5+CBM5
  ACLKMI_18025 [XNQ71574.1]
  ACLKMI_18025 [XNQ71574.1]
GH20
  ACLKMI_17465 [XNQ72073.1]
GH23
  ACLKMI_00045 (MltF) [XNQ69931.1]
  ACLKMI_12545 [XNQ69233.1]
  ACLKMI_09295 [XNQ68629.1]
GH23+CBM50+CBM50
  ACLKMI_12390 [XNQ69207.1]
  ACLKMI_10840 [XNQ68925.1]
  ACLKMI_10840 [XNQ68925.1]
GH23+CBM50+CBM50+CBM50
  ACLKMI_01770 [XNQ70266.1]
GH73
  ACLKMI_08495 (FlgJ) [XNQ68480.1]
GH77
  ACLKMI_19150 (MalQ) [XNQ71790.1]
GH97
  ACLKMI_11545 [XNQ69047.1]
GH103
  ACLKMI_16445 [XNQ71879.1]
GH109
  ACLKMI_01765 [XNQ70265.1]
GH171
  ACLKMI_09700 [XNQ68707.1]
GHnc
  ACLKMI_07455 [XNQ71294.1]
  ACLKMI_05425 [XNQ70938.1]
  ACLKMI_01290 [XNQ70174.1]
GT2
  ACLKMI_02305 [XNQ70351.1]
  ACLKMI_14870 [XNQ69657.1]
  ACLKMI_14870 [XNQ69657.1]
GT4
  ACLKMI_02850 [XNQ70448.1]
  ACLKMI_14865 [XNQ69656.1]
  ACLKMI_14865 [XNQ69656.1]
  ACLKMI_02885 [XNQ70455.1]
GT5
  ACLKMI_19175 [XNQ71795.1]
GT9
  ACLKMI_00105 [XNQ69943.1]
  ACLKMI_00105 [XNQ69943.1]
GT19
  ACLKMI_07425 (LpxB) [XNQ71288.1]
  ACLKMI_07425 (LpxB) [XNQ71288.1]
GT25
  ACLKMI_14330 [XNQ69560.1]
GT26
  ACLKMI_02895 [XNQ70457.1]
  ACLKMI_14860 [XNQ69655.1]
GT28
  ACLKMI_15220 (MurG) [XNQ69721.1]
  ACLKMI_15220 (MurG) [XNQ69721.1]
GT30
  ACLKMI_00075 (WaaA) [XNQ69937.1]
  ACLKMI_00075 (WaaA) [XNQ69937.1]
GT35
  ACLKMI_19165 [XNQ71793.1]
GT51
  ACLKMI_14105 [XNQ69519.1]
  ACLKMI_00415 (MrcB) [XNQ70004.1]
GT81
  ACLKMI_18950 [XNQ71752.1]
GT119
  ACLKMI_07180 (RodA) [XNQ71241.1]
  ACLKMI_15215 (FtsW) [XNQ69720.1]
GT120
  ACLKMI_14880 [XNQ69659.1]
GTnc
  ACLKMI_18190 [XNQ71606.1]
  ACLKMI_08405 (PseG) [XNQ68462.1]
CE4
  ACLKMI_18905 [XNQ71744.1]
CE9
  ACLKMI_17480 (NagA) [XNQ72076.1]
  ACLKMI_17480 (NagA) [XNQ72076.1]
CE11
  ACLKMI_15250 (LpxC) [XNQ69726.1]
AA10+CBM5
  ACLKMI_18020 [XNQ71573.1]
CBM5+GH18+CBM5
  ACLKMI_18015 [XNQ71572.1]
CBM9
  ACLKMI_13525 [XNQ69409.1]
CBM48+GH13
  ACLKMI_19155 (GlgB) [XNQ71791.1]
  ACLKMI_19160 (GlgX) [XNQ71792.1]
  ACLKMI_19160 (GlgX) [XNQ71792.1]
CBM50
  ACLKMI_08930 [XNQ68559.1]
  ACLKMI_12475 [XNQ69219.1]
  ACLKMI_10990 [XNQ68951.1]
CBM73
  ACLKMI_12095 [XNQ69151.1]